One subsystem of Path2Models BMID000000141402, a genome-scale metabolic model of Burkholderia sp. (strain 383): 45 reactions and 47 genes.
The model assigns no subsystems; reactions are grouped by the KEGG pathway of their KEGG reaction, so a group may be only a fragment of its pathway. Arrows are two-way because the pipeline did not curate directions.

- H(+) + NADH(2-) + (2E)-Octadecenoyl-[acp] <=> Octadecanoyl-[acyl-carrier protein] + NAD(+) in the intracellular. R07765 (EC 1.3.1.93), encoded by Bcep18194_B2636.
- Oleoyl-[acyl-carrier protein] + 2 H2O + an oxidized electron acceptor <=> Octadecanoyl-[acyl-carrier protein] + AH2 + dioxygen in the intracellular. Acyl-[acyl-carrier-protein],hydrogen-donor:oxygen oxidoreductase (EC 1.14.19.2), encoded by Bcep18194_A5839.
- H(+) + NADH(2-) + trans-Hexadec-2-enoyl-[acp] <=> NAD(+) + palmitoyl-[acyl-carrier protein] in the intracellular. Hexadecanoyl-[acyl-carrier protein]:malonyl-CoA C-acyltransferase(decarboxylating, oxoacyl- and enoyl-reducing) (EC 1.3.1.9, 2.3.1.86), encoded by Bcep18194_B2636.
- CO(2) + 3-Oxostearoyl-[acp] + holo-[acyl-carrier protein] <=> carboxyacetyl-[acyl-carrier protein] + palmitoyl-[acyl-carrier protein] in the intracellular. R07762 (EC 2.3.1.179, 2.3.1.199, 2.3.1.41), encoded by Bcep18194_A4237 or Bcep18194_B1918 or Bcep18194_C6697 or Bcep18194_A6096.
- H(+) + trans-Hexadec-2-enoyl-[acp] + NADPH <=> NADP(+) + palmitoyl-[acyl-carrier protein] in the intracellular. Hexadecanoyl-[acyl-carrier protein:malonyl-CoA C-acyltransferase(decarboxylating, oxoacyl- and enoyl-reducing and thioester-hydrolysing) (EC 1.3.1.10, 2.3.1.85), encoded by Bcep18194_B2636.
- H(+) + 3-Oxostearoyl-[acp] + NADPH <=> 3-Hydroxyoctadecanoyl-[acp] + NADP(+) in the intracellular. R07763 (EC 1.1.1.100), encoded by Bcep18194_A4235 or Bcep18194_A4562 or Bcep18194_A4911 or Bcep18194_A5619 or Bcep18194_A5746 or Bcep18194_A5811 or Bcep18194_A6088 or Bcep18194_B0623 or Bcep18194_B0903 or Bcep18194_B1002 or Bcep18194_B1189 or Bcep18194_B1443 or Bcep18194_B2504 or Bcep18194_B3095 or Bcep18194_C6694 or Bcep18194_C6740 or Bcep18194_C6936 or Bcep18194_C7112 or Bcep18194_C7276 or Bcep18194_C7331.
- H2O + (2E)-Octadecenoyl-[acp] <=> 3-Hydroxyoctadecanoyl-[acp] in the intracellular. R07764 (EC 4.2.1.134), encoded by Bcep18194_A5318.
- H(+) + 3-oxopalmitoyl-[acyl-carrier protein] + NADPH <=> (3R)-3-Hydroxypalmitoyl-[acyl-carrier protein] + NADP(+) in the intracellular. (3R)-3-Hydroxypalmitoyl-[acyl-carrier-protein]:NADP+ oxidoreductase (EC 1.1.1.100, 2.3.1.85, 2.3.1.86), encoded by Bcep18194_A4235 or Bcep18194_A4562 or Bcep18194_A4911 or Bcep18194_A5619 or Bcep18194_A5746 or Bcep18194_A5811 or Bcep18194_A6088 or Bcep18194_B0623 or Bcep18194_B0903 or Bcep18194_B1002 or Bcep18194_B1189 or Bcep18194_B1443 or Bcep18194_B2504 or Bcep18194_B3095 or Bcep18194_C6694 or Bcep18194_C6740 or Bcep18194_C6936 or Bcep18194_C7112 or Bcep18194_C7276 or Bcep18194_C7331.
- H2O + trans-Hexadec-2-enoyl-[acp] <=> (3R)-3-Hydroxypalmitoyl-[acyl-carrier protein] in the intracellular. (3R)-3-Hydroxypalmitoyl-[acyl-carrier-protein] hydro-lyase (EC 2.3.1.85, 2.3.1.86, 4.2.1.59, 4.2.1.61), encoded by Bcep18194_A5318.
- H(+) + 3-Oxotetradecanoyl-[acp] + NADPH <=> (3R)-3-Hydroxytetradecanoyl-[acyl-carrier protein] + NADP(+) in the intracellular. (3R)-3-Hydroxytetradecanoyl-[acyl-carrier-protein]:NADP+ oxidoreductase (EC 1.1.1.100, 2.3.1.85, 2.3.1.86), encoded by Bcep18194_A4235 or Bcep18194_A4562 or Bcep18194_A4911 or Bcep18194_A5619 or Bcep18194_A5746 or Bcep18194_A5811 or Bcep18194_A6088 or Bcep18194_B0623 or Bcep18194_B0903 or Bcep18194_B1002 or Bcep18194_B1189 or Bcep18194_B1443 or Bcep18194_B2504 or Bcep18194_B3095 or Bcep18194_C6694 or Bcep18194_C6740 or Bcep18194_C6936 or Bcep18194_C7112 or Bcep18194_C7276 or Bcep18194_C7331.
- H2O + trans-Tetradec-2-enoyl-[acp] <=> (3R)-3-Hydroxytetradecanoyl-[acyl-carrier protein] in the intracellular. (3R)-3-Hydroxypalmitoyl-[acyl-carrier-protein] hydro-lyase (EC 2.3.1.85, 2.3.1.86, 4.2.1.59, 4.2.1.61), encoded by Bcep18194_A5318.
- H(+) + 3-Oxododecanoyl-[acp] + NADPH <=> (R)-3-Hydroxydodecanoyl-[acp] + NADP(+) in the intracellular. (3R)-3-Hydroxydodecanoyl-[acyl-carrier-protein]:NADP+ oxidoreductase (EC 1.1.1.100, 2.3.1.85, 2.3.1.86), encoded by Bcep18194_A4235 or Bcep18194_A4562 or Bcep18194_A4911 or Bcep18194_A5619 or Bcep18194_A5746 or Bcep18194_A5811 or Bcep18194_A6088 or Bcep18194_B0623 or Bcep18194_B0903 or Bcep18194_B1002 or Bcep18194_B1189 or Bcep18194_B1443 or Bcep18194_B2504 or Bcep18194_B3095 or Bcep18194_C6694 or Bcep18194_C6740 or Bcep18194_C6936 or Bcep18194_C7112 or Bcep18194_C7276 or Bcep18194_C7331.
- H2O + trans-Dodec-2-enoyl-[acp] <=> (R)-3-Hydroxydodecanoyl-[acp] in the intracellular. (3R)-3-Hydroxybutanoyl-[acyl-carrier-protein] hydro-lyase (EC 2.3.1.85, 2.3.1.86, 4.2.1.58, 4.2.1.59, 4.2.1.60, 4.2.1.61), encoded by Bcep18194_A5318.
- H(+) + 3-Oxodecanoyl-[acp] + NADPH <=> (3R)-3-Hydroxydecanoyl-[acyl-carrier protein] + NADP(+) in the intracellular. (3R)-3-Hydroxydecanoyl-[acyl-carrier-protein]:NADP+ oxidoreductase (EC 1.1.1.100, 2.3.1.85, 2.3.1.86), encoded by Bcep18194_A4235 or Bcep18194_A4562 or Bcep18194_A4911 or Bcep18194_A5619 or Bcep18194_A5746 or Bcep18194_A5811 or Bcep18194_A6088 or Bcep18194_B0623 or Bcep18194_B0903 or Bcep18194_B1002 or Bcep18194_B1189 or Bcep18194_B1443 or Bcep18194_B2504 or Bcep18194_B3095 or Bcep18194_C6694 or Bcep18194_C6740 or Bcep18194_C6936 or Bcep18194_C7112 or Bcep18194_C7276 or Bcep18194_C7331.
- H2O + trans-Dec-2-enoyl-[acp] <=> (3R)-3-Hydroxydecanoyl-[acyl-carrier protein] in the intracellular. (3R)-3-Hydroxybutanoyl-[acyl-carrier-protein] hydro-lyase (EC 2.3.1.85, 2.3.1.86, 4.2.1.58, 4.2.1.59, 4.2.1.60, 4.2.1.61), encoded by Bcep18194_A5318.
- H(+) + 3-Oxooctanoyl-[acp] + NADPH <=> (3R)-3-Hydroxyoctanoyl-[acyl-carrier protein] + NADP(+) in the intracellular. (3R)-3-Hydroxyoctanoyl-[acyl-carrier-protein]:NADP+ oxidoreductase (EC 1.1.1.100, 2.3.1.85, 2.3.1.86), encoded by Bcep18194_A4235 or Bcep18194_A4562 or Bcep18194_A4911 or Bcep18194_A5619 or Bcep18194_A5746 or Bcep18194_A5811 or Bcep18194_A6088 or Bcep18194_B0623 or Bcep18194_B0903 or Bcep18194_B1002 or Bcep18194_B1189 or Bcep18194_B1443 or Bcep18194_B2504 or Bcep18194_B3095 or Bcep18194_C6694 or Bcep18194_C6740 or Bcep18194_C6936 or Bcep18194_C7112 or Bcep18194_C7276 or Bcep18194_C7331.
- H2O + trans-Oct-2-enoyl-[acp] <=> (3R)-3-Hydroxyoctanoyl-[acyl-carrier protein] in the intracellular. (3R)-3-Hydroxybutanoyl-[acyl-carrier-protein] hydro-lyase (EC 2.3.1.85, 2.3.1.86, 4.2.1.58, 4.2.1.59, 4.2.1.61), encoded by Bcep18194_A5318.
- H(+) + 3-Oxohexanoyl-[acp] + NADPH <=> (R)-3-Hydroxyhexanoyl-[acp] + NADP(+) in the intracellular. (3R)-3-Hydroxyhexanoyl-[acyl-carrier-protein]:NADP+ oxidoreductase (EC 1.1.1.100, 2.3.1.85, 2.3.1.86), encoded by Bcep18194_A4235 or Bcep18194_A4562 or Bcep18194_A4911 or Bcep18194_A5619 or Bcep18194_A5746 or Bcep18194_A5811 or Bcep18194_A6088 or Bcep18194_B0623 or Bcep18194_B0903 or Bcep18194_B1002 or Bcep18194_B1189 or Bcep18194_B1443 or Bcep18194_B2504 or Bcep18194_B3095 or Bcep18194_C6694 or Bcep18194_C6740 or Bcep18194_C6936 or Bcep18194_C7112 or Bcep18194_C7276 or Bcep18194_C7331.
- H2O + trans-Hex-2-enoyl-[acp] <=> (R)-3-Hydroxyhexanoyl-[acp] in the intracellular. (3R)-3-Hydroxybutanoyl-[acyl-carrier-protein] hydro-lyase (EC 2.3.1.85, 2.3.1.86, 4.2.1.58, 4.2.1.59), encoded by Bcep18194_A5318.
- H(+) + acetoacetyl-[acyl-carrier protein] + NADPH <=> NADP(+) + (3R)-3-Hydroxybutanoyl-[acyl-carrier protein] in the intracellular. (3R)-3-Hydroxybutanoyl-[acyl-carrier protein]:NADP+ oxidoreductase (EC 1.1.1.100, 2.3.1.85, 2.3.1.86), encoded by Bcep18194_A4235 or Bcep18194_A4562 or Bcep18194_A4911 or Bcep18194_A5619 or Bcep18194_A5746 or Bcep18194_A5811 or Bcep18194_A6088 or Bcep18194_B0623 or Bcep18194_B0903 or Bcep18194_B1002 or Bcep18194_B1189 or Bcep18194_B1443 or Bcep18194_B2504 or Bcep18194_B3095 or Bcep18194_C6694 or Bcep18194_C6740 or Bcep18194_C6936 or Bcep18194_C7112 or Bcep18194_C7276 or Bcep18194_C7331.
- H2O + But-2-enoyl-[acyl-carrier protein] <=> (3R)-3-Hydroxybutanoyl-[acyl-carrier protein] in the intracellular. (3R)-3-Hydroxybutanoyl-[acyl-carrier-protein] hydro-lyase (EC 4.2.1.58, 4.2.1.59), encoded by Bcep18194_A5318.
- H(+) + trans-Tetradec-2-enoyl-[acp] + NADPH <=> NADP(+) + myristoyl-[acyl-carrier protein] in the intracellular. Tetradecanoyl-[acyl-carrier protein]:malonyl-CoA C-acyltransferase(decarboxylating, oxoacyl- and enoyl-reducing and thioester-hydrolysing) (EC 1.3.1.10, 2.3.1.85), encoded by Bcep18194_B2636.
- CO(2) + 3-oxopalmitoyl-[acyl-carrier protein] + holo-[acyl-carrier protein] <=> carboxyacetyl-[acyl-carrier protein] + myristoyl-[acyl-carrier protein] in the intracellular. Tetradecanoyl-[acyl-carrier protein]:malonyl-[acyl-carrier-protein] C-acyltransferase (decarboxylating) (EC 2.3.1.179, 2.3.1.180, 2.3.1.41, 2.3.1.85, 2.3.1.86), encoded by Bcep18194_A4237 or Bcep18194_B1918 or Bcep18194_C6697 or Bcep18194_A6096.
- acetyl-[acyl-carrier protein] + carboxyacetyl-[acyl-carrier protein] <=> acetoacetyl-[acyl-carrier protein] + CO(2) + holo-[acyl-carrier protein] in the intracellular. Acyl-[acyl-carrier-protein]:malonyl-[acyl-carrier-protein] C-acyltransferase (decarboxylating) (EC 2.3.1.179, 2.3.1.180, 2.3.1.41, 2.3.1.85, 2.3.1.86), encoded by Bcep18194_A4233 or Bcep18194_A4991 or Bcep18194_A6096 or Bcep18194_A4237 or Bcep18194_B1918 or Bcep18194_C6697.
- CoA + acetyl-[acyl-carrier protein] <=> acetyl-CoA(4-) + holo-[acyl-carrier protein] in the intracellular. acetyl-CoA:[acyl-carrier-protein] S-acetyltransferase (EC 2.3.1.179, 2.3.1.180, 2.3.1.38, 2.3.1.41, 2.3.1.85, 2.3.1.86), encoded by Bcep18194_A4233 or Bcep18194_A4991 or MetaCyc_GHLS_4836_MONOMER or MetaCyc_GHLS_5143_MONOMER or MetaCyc_GHLS_113_MONOMER or MetaCyc_GHLS_473_MONOMER or MetaCyc_GHLS_2072_MONOMER or MetaCyc_GHLS_6933_MONOMER.
- CO(2) + 3-Oxotetradecanoyl-[acp] + holo-[acyl-carrier protein] <=> carboxyacetyl-[acyl-carrier protein] + a dodecanoyl-[acp] in the intracellular. dodecanoyl-[acyl-carrier-protein]:malonyl-[acyl-carrier-protein] C-acyltransferase (decarboxylating) (EC 2.3.1.179, 2.3.1.180, 2.3.1.41, 2.3.1.85, 2.3.1.86), encoded by Bcep18194_A4237 or Bcep18194_B1918 or Bcep18194_C6697 or Bcep18194_A6096.
- H(+) + NADH(2-) + trans-Dodec-2-enoyl-[acp] <=> a dodecanoyl-[acp] + NAD(+) in the intracellular. Dodecanoyl-[acyl-carrier protein]:malonyl-CoA C-acyltransferase(decarboxylating, oxoacyl- and enoyl-reducing) (EC 1.3.1.9, 2.3.1.86), encoded by Bcep18194_B2636.
- H(+) + trans-Dodec-2-enoyl-[acp] + NADPH <=> NADP(+) + a dodecanoyl-[acp] in the intracellular. Dodecanoyl-[acyl-carrier protein]: malonyl-CoA C-acyltransferase(decarboxylating, oxoacyl- and enoyl-reducing and thioester-hydrolysing) (EC 1.3.1.10, 2.3.1.85), encoded by Bcep18194_B2636.
- H2O + a dodecanoyl-[acp] <=> H(+) + laurate + holo-[acyl-carrier protein] in the intracellular. Dodecanoyl-[acyl-carrier-protein] hydrolase (EC 3.1.2.14, 3.1.2.21), no gene assigned.
- CO(2) + 3-Oxododecanoyl-[acp] + holo-[acyl-carrier protein] <=> decanoyl-[acyl-carrier protein] + carboxyacetyl-[acyl-carrier protein] in the intracellular. Decanoyl-[acyl-carrier protein]:malonyl-[acyl-carrier-protein] C-acyltransferase (decarboxylating) (EC 2.3.1.179, 2.3.1.180, 2.3.1.41, 2.3.1.85, 2.3.1.86), encoded by Bcep18194_A4237 or Bcep18194_B1918 or Bcep18194_C6697 or Bcep18194_A6096.
- H(+) + NADH(2-) + trans-Dec-2-enoyl-[acp] <=> decanoyl-[acyl-carrier protein] + NAD(+) in the intracellular. Decanoyl-[acyl-carrier protein]:malonyl-CoA C-acyltransferase(decarboxylating, oxoacyl- and enoyl-reducing) (EC 1.3.1.9, 2.3.1.86), encoded by Bcep18194_B2636.
- H(+) + trans-Dec-2-enoyl-[acp] + NADPH <=> decanoyl-[acyl-carrier protein] + NADP(+) in the intracellular. Decanoyl-[acyl-carrier protein]:malonyl-CoA C-acyltransferase(decarboxylating, oxoacyl- and enoyl-reducing and thioester-hydrolysing) (EC 1.3.1.10, 2.3.1.85), encoded by Bcep18194_B2636.
- H(+) + trans-Oct-2-enoyl-[acp] + NADPH <=> NADP(+) + octanoyl-[acyl-carrier protein] in the intracellular. Octanoyl-[acyl-carrier protein]:malonyl-CoA C-acyltransferase(decarboxylating, oxoacyl- and enoyl-reducing and thioester-hydrolysing) (EC 1.3.1.10, 2.3.1.85), encoded by Bcep18194_B2636.
- H(+) + trans-Hex-2-enoyl-[acp] + NADPH <=> Hexanoyl-[acp] + NADP(+) in the intracellular. Hexanoyl-[acyl-carrier protein]:oxoacyl- and enoyl-reducing and thioester-hydrolysing) (EC 1.3.1.10, 2.3.1.85), encoded by Bcep18194_B2636.
- CO(2) + 3-Oxooctanoyl-[acp] + holo-[acyl-carrier protein] <=> carboxyacetyl-[acyl-carrier protein] + Hexanoyl-[acp] in the intracellular. hexanoyl-[acyl-carrier protein]:malonyl-[acyl-carrier-protein] C-acyltransferase (decarboxylating) (EC 2.3.1.179, 2.3.1.180, 2.3.1.41, 2.3.1.85, 2.3.1.86), encoded by Bcep18194_A4237 or Bcep18194_B1918 or Bcep18194_C6697 or Bcep18194_A6096.
- H(+) + NADH(2-) + trans-Hex-2-enoyl-[acp] <=> Hexanoyl-[acp] + NAD(+) in the intracellular. Hexanoyl-[acyl-carrier protein]:malonyl-CoA C-acyltransferase(decarboxylating, oxoacyl- and enoyl-reducing) (EC 1.3.1.9, 2.3.1.86), encoded by Bcep18194_B2636.
- H(+) + NADH(2-) + trans-Tetradec-2-enoyl-[acp] <=> myristoyl-[acyl-carrier protein] + NAD(+) in the intracellular. Tetradecanoyl-[acyl-carrier protein]:malonyl-CoA C-acyltransferase(decarboxylating, oxoacyl- and enoyl-reducing) (EC 1.3.1.9, 2.3.1.86), encoded by Bcep18194_B2636.
- H(+) + NADH(2-) + trans-Oct-2-enoyl-[acp] <=> NAD(+) + octanoyl-[acyl-carrier protein] in the intracellular. Octanoyl-[acyl-carrier protein]:malonyl-CoA C-acyltransferase(decarboxylating, oxoacyl- and enoyl-reducing) (EC 1.3.1.9, 2.3.1.86), encoded by Bcep18194_B2636.
- H(+) + NADH(2-) + But-2-enoyl-[acyl-carrier protein] <=> Butyryl-[acp] + NAD(+) in the intracellular. Butyryl-[acyl-carrier protein]:malonyl-CoA C-acyltransferase(decarboxylating, oxoacyl- and enoyl-reducing) (EC 1.3.1.9, 2.3.1.86), encoded by Bcep18194_B2636.
- CO(2) + 3-Oxohexanoyl-[acp] + holo-[acyl-carrier protein] <=> carboxyacetyl-[acyl-carrier protein] + Butyryl-[acp] in the intracellular. butyryl-[acyl-carrier protein]:malonyl-[acyl-carrier-protein] C-acyltransferase (decarboxylating) (EC 2.3.1.179, 2.3.1.180, 2.3.1.41, 2.3.1.85, 2.3.1.86), encoded by Bcep18194_A4237 or Bcep18194_B1918 or Bcep18194_C6697 or Bcep18194_A6096.
- H(+) + But-2-enoyl-[acyl-carrier protein] + NADPH <=> Butyryl-[acp] + NADP(+) in the intracellular. Butyryl-[acyl-carrier protein]:malonyl-CoA C-acyltransferase(decarboxylating, oxoacyl- and enoyl-reducing and thioester-hydrolysing) (EC 1.3.1.10), encoded by Bcep18194_B2636.
- CO(2) + 3-Oxodecanoyl-[acp] + holo-[acyl-carrier protein] <=> carboxyacetyl-[acyl-carrier protein] + octanoyl-[acyl-carrier protein] in the intracellular. Octanoyl-[acyl-carrier protein]:malonyl-[acyl-carrier-protein] C-acyltransferase (decarboxylating) (EC 2.3.1.179, 2.3.1.180, 2.3.1.41, 2.3.1.85, 2.3.1.86), encoded by Bcep18194_A4237 or Bcep18194_B1918 or Bcep18194_C6697 or Bcep18194_A6096.
- CoA + carboxyacetyl-[acyl-carrier protein] <=> malonyl-CoA(5-) + holo-[acyl-carrier protein] in the intracellular. Malonyl-CoA:[acyl-carrier-protein] S-malonyltransferase (EC 2.3.1.0, 2.3.1.39, 2.3.1.85, 2.3.1.86), encoded by Bcep18194_A4234 or Bcep18194_A4418.
- H(+) + malonyl-CoA(5-) + ADP + phosphate <=> acetyl-CoA(4-) + ATP + bicarbonate in the intracellular. Acetyl-CoA:carbon-dioxide ligase (ADP-forming) (EC 6.4.1.2), encoded by Bcep18194_A3687 or Bcep18194_A3688 or Bcep18194_A5382 or Bcep18194_A6282 or Bcep18194_B2122.
- diphosphate(3-) + AMP + palmitoyl-CoA <=> palmitate + CoA + ATP in the intracellular. Palmitate:CoA ligase (AMP-forming) (EC 6.2.1.12, 6.2.1.3), encoded by Bcep18194_A3633 or Bcep18194_A4674 or Bcep18194_C6739 or Bcep18194_C6801 or Bcep18194_C6813.

Genes: Bcep18194_B2636, Bcep18194_A5318, Bcep18194_A4237, Bcep18194_B1918, Bcep18194_C6697, Bcep18194_A6096, Bcep18194_A4235, Bcep18194_A4562, Bcep18194_A4911, Bcep18194_A5619, Bcep18194_A5746, Bcep18194_A5811, Bcep18194_A6088, Bcep18194_B0623, Bcep18194_B0903, Bcep18194_B1002, Bcep18194_B1189, Bcep18194_B1443, Bcep18194_B2504, Bcep18194_B3095, Bcep18194_C6694, Bcep18194_C6740, Bcep18194_C6936, Bcep18194_C7112, Bcep18194_C7276, Bcep18194_C7331, Bcep18194_A4233, Bcep18194_A4991, MetaCyc_GHLS_4836_MONOMER, MetaCyc_GHLS_5143_MONOMER, MetaCyc_GHLS_113_MONOMER, MetaCyc_GHLS_473_MONOMER, MetaCyc_GHLS_2072_MONOMER, MetaCyc_GHLS_6933_MONOMER, Bcep18194_A4234, Bcep18194_A4418, Bcep18194_A3633, Bcep18194_A4674, Bcep18194_C6739, Bcep18194_C6801, Bcep18194_C6813, Bcep18194_A3687, Bcep18194_A3688, Bcep18194_A5382, Bcep18194_A6282, Bcep18194_B2122, Bcep18194_A5839

Subsystem: Fatty acid biosynthesis